Mycolic acid biosynthesis - Pseudomyxococcus hansupus
KEGG pathway mym00074
Organism: Pseudomyxococcus hansupus (Prokaryotes > Bacteria > Myxococcota > Pseudomyxococcus)
Derived from the reference map by orthology, which does not show that the pathway is active here.
Only part of this genome's gene assignments is listed here.
Class: Metabolism > Lipid metabolism

## Reactions
* Malonyl-CoA + Acyl-carrier protein => Malonyl-[acyl-carrier protein]. Malonyl-CoA + Acyl-carrier protein <=> CoA + Malonyl-[acyl-carrier protein] (R01626, EC 2.3.1.39). Catalysed by [acyl-carrier-protein] S-malonyltransferase: A176_002121.
* Long-chain trans-2-enoyl-[acyl-carrier protein] => Long-chain acyl-[acyl-carrier protein]. Long-chain acyl-[acyl-carrier protein] + NAD+ <=> Long-chain trans-2-enoyl-[acyl-carrier protein] + NADH + H+ (R13261, EC 1.3.1.118). Catalysed by meromycolic acid enoyl-[acyl-carrier protein] reductase: A176_000862.
* Very-long-chain trans-2-enoyl-[acyl-carrier protein] => Very-long-chain acyl-[acyl-carrier protein]. Very-long-chain acyl-[acyl-carrier protein] + NAD+ <=> Very-long-chain trans-2-enoyl-[acyl-carrier protein] + NADH + H+ (R13265, EC 1.3.1.118). Catalysed by meromycolic acid enoyl-[acyl-carrier protein] reductase: A176_000862.
* Ultra-long-chain mono-unsaturated trans-2-enoyl-[acyl-carrier protein] => Ultra-long-chain mono-unsaturated acyl-[acyl-carrier protein]. Ultra-long-chain mono-unsaturated acyl-[acyl-carrier protein] + NAD+ <=> Ultra-long-chain mono-unsaturated trans-2-enoyl-[acyl-carrier protein] + NADH + H+ (R13269, EC 1.3.1.118). Catalysed by meromycolic acid enoyl-[acyl-carrier protein] reductase: A176_000862.
* Ultra-long-chain di-unsaturated trans-2-enoyl-[acyl-carrier protein] => Ultra-long-chain di-unsaturated acyl-[acyl-carrier protein]. Ultra-long-chain di-unsaturated acyl-[acyl-carrier protein] + NAD+ <=> Ultra-long-chain di-unsaturated trans-2-enoyl-[acyl-carrier protein] + NADH + H+ (R13273, EC 1.3.1.118). Catalysed by meromycolic acid enoyl-[acyl-carrier protein] reductase: A176_000862.
* Apo-[acyl-carrier protein] => Acyl-carrier protein. CoA + Apo-[acyl-carrier protein] <=> Adenosine 3',5'-bisphosphate + Acyl-carrier protein (R01625, EC 2.7.8.7). Catalysed by holo-[acyl-carrier protein] synthase: A176_002553.
